TCA cycle, glyoxylate bypass in Pengzhenrongella sicca LRZ-2

Genome GCF_017569225.1 (Actinomycetota); 2 of 2 orthologous groups present.

- AceA, Isocitrate lyase (COG2224; EC 4.1.3.1): J4E96_RS00170 (WP_227423819.1, 441 aa)
  D-threo-isocitrate = glyoxylate + succinate
- AceB, Malate synthase (COG2225; EC 2.3.3.9): J4E96_RS00175 (WP_227423820.1, 544 aa)
  glyoxylate + acetyl-CoA + H2O = (S)-malate + CoA + H(+)
